Tetrahydrofolate interconversion in Streptomyces lonarensis

Class: One-carbon metabolism. Proteins placed by automatic annotation (unreviewed entries).

Member: glycine hydroxymethyltransferase (EC 2.1.2.1). Genes: glyA (HCN56_11620, A0A7X6D0Y8), glyA (HCN56_13990, A0A7X6D219)
  (6R)-5,10-methylene-5,6,7,8-tetrahydrofolate + glycine + H2O = (6S)-5,6,7,8-tetrahydrofolate + L-serine [RHEA:15481]
Member: methylenetetrahydrofolate reductase (NADH) (EC 1.5.1.54); methylenetetrahydrofolate reductase [NAD(P)H] (EC 1.5.1.20). Genes: metF (HCN56_24400, A0A7X6D5M8)
  (6S)-5-methyl-5,6,7,8-tetrahydrofolate + NAD(+) = (6R)-5,10-methylene-5,6,7,8-tetrahydrofolate + NADH + H(+) [RHEA:19821]
Member: methylenetetrahydrofolate dehydrogenase (NADP(+)) (EC 1.5.1.5); methenyltetrahydrofolate cyclohydrolase (EC 3.5.4.9). Genes: folD (HCN56_14015, A0A7X6D1U9)
  (6R)-5,10-methylene-5,6,7,8-tetrahydrofolate + NADP(+) = (6R)-5,10-methenyltetrahydrofolate + NADPH [RHEA:22812]
  (6R)-5,10-methenyltetrahydrofolate + H2O = (6R)-10-formyltetrahydrofolate + H(+) [RHEA:23700]
